Organism: Coriobacterium glomerans PW2. Proteins placed by automatic annotation (unreviewed entries).

Sub-pathway: L-leucine from 3-methyl-2-oxobutanoate
Step 4 of 4: branched-chain-amino-acid transaminase (EC 2.6.1.42). Genes: Corgl_0086 (F2N9V9)
  L-valine + 2-oxoglutarate = 3-methyl-2-oxobutanoate + L-glutamate [RHEA:24813]
  L-leucine + 2-oxoglutarate = 4-methyl-2-oxopentanoate + L-glutamate [RHEA:18321]
  L-isoleucine + 2-oxoglutarate = (S)-3-methyl-2-oxopentanoate + L-glutamate [RHEA:24801]

Pathway: L-leucine biosynthesis (amino-acid biosynthesis) in Coriobacterium glomerans PW2.
